EMBL GEMs Bacillus glycinifermentans: Nucleotide Salvage Pathway
Organism: Bacillus glycinifermentans
91 reactions and 53 genes.
The model file names no subsystems; reactions are grouped by the subsystem or pathway that their identifiers have in BiGG, VMH, KEGG or MetaCyc, so a group may be only a fragment of its pathway.

1. Adenylate kinase (ADK1), EC 2.7.4.3
   AMP + ATP ⇌ 2 ADP  (cytosol)
   Genes: EQZ20_RS00850

2. Adenylate cyclase (ADNCYC), EC 4.6.1.1
   ATP → CAMP + Diphosphate  (cytosol)
   Genes: EQZ20_RS00930

3. 3',5'-cyclic-nucleotide phosphodiesterase (PDE1), EC 3.1.4.53
   CAMP + H2O → AMP + H+  (cytosol)
   Genes: EQZ20_RS14450

4. ATP amine hydrolysis (spontaneous) (ATPHs), EC 3.5.4.18
   ATP + H+ + H2O → ITP + Ammonium  (cytosol)
   Genes: none (spontaneous)

5. Nucleoside-triphosphatase (ITP) (NTP10), EC 3.6.1.5
   H2O + ITP → H+ + IDP + Phosphate  (cytosol)
   Genes: rsgA

6. Nucleoside triphosphate pyrophosphorylase (itp) (NTPP9), EC 3.6.1.8
   H2O + ITP → H+ + IMP + Diphosphate  (cytosol)
   Genes: yabN or EQZ20_RS16590

7. Cytidylate kinase (CMP) (CYTK1), EC 2.7.4.25
   ATP + CMP ⇌ ADP + CDP  (cytosol)
   Genes: cmk

8. Nucleoside-diphosphate kinase (ATP:CDP) (NDPK3), EC 2.7.4.6
   ATP + CDP ⇌ ADP + CTP  (cytosol)
   Genes: WP_046129875.1

9. Nucleoside-triphosphatase (CTP) (NTP5), EC 3.6.1.5
   CTP + H2O → CDP + H+ + Phosphate  (cytosol)
   Genes: rsgA

10. Ribonucleoside-diphosphate reductase (CDP) (RNDR3), EC 1.17.4.1
   CDP + Reduced thioredoxin → DCDP + H2O + Oxidized thioredoxin  (cytosol)
   Genes: trxA or (nrdI and nrdE and nrdF)

11. Cytidylate kinase (dCMP) (CYTK2), EC 2.7.4.25
   ATP + DCMP ⇌ ADP + DCDP  (cytosol)
   Genes: cmk

12. Nucleoside-diphosphate kinase (ATP:dCDP) (NDPK7), EC 2.7.4.6
   ATP + DCDP ⇌ ADP + DCTP  (cytosol)
   Genes: WP_046129875.1

13. Nucleoside triphosphate pyrophosphorylase (dctp) (NTPP3), EC 3.6.1.65
   DCTP + H2O → DCMP + H+ + Diphosphate  (cytosol)
   Genes: yabN or EQZ20_RS21390

14. 5'-nucleotidase (dCMP) (NTD3), EC 3.1.3.89
   DCMP + H2O → Deoxycytidine + Phosphate  (cytosol)
   Genes: EQZ20_RS04595

15. Deoxycytidine deaminase (DCYTD), EC 3.5.4.5
   Deoxycytidine + H+ + H2O → Deoxyuridine + Ammonium  (cytosol)
   Genes: EQZ20_RS15055

16. Deoxyuridine kinase (ATP:Deoxyuridine) (DURIK1), EC 2.7.1.21
   ATP + Deoxyuridine → ADP + DUMP + H+  (cytosol)
   Genes: EQZ20_RS22550

17. 5'-nucleotidase (dUMP) (NTD1), EC 3.1.3.89
   DUMP + H2O → Deoxyuridine + Phosphate  (cytosol)
   Genes: EQZ20_RS04595 or EQZ20_RS01180

18. Deoxyuridine phosphorylase (DURIPP), EC 2.4.2.4
   Deoxyuridine + Phosphate ⇌ 2-Deoxy-D-ribose 1-phosphate + Uracil  (cytosol)
   Genes: EQZ20_RS23780

19. Purine-nucleoside phosphorylase (Deoxyadenosine) (PUNP2), EC 2.4.2.1
   Deoxyadenosine + Phosphate ⇌ 2-Deoxy-D-ribose 1-phosphate + Adenine  (cytosol)
   Genes: deoD or WP_099047056.1

20. Purine-nucleoside phosphorylase (Deoxyguanosine) (PUNP4), EC 2.4.2.4
   Deoxyguanosine + Phosphate ⇌ 2-Deoxy-D-ribose 1-phosphate + Guanine  (cytosol)
   Genes: deoD or WP_099047056.1

21. Purine-nucleoside phosphorylase (Deoxyinosine) (PUNP6), EC 2.4.2.4
   Deoxyinosine + Phosphate ⇌ 2-Deoxy-D-ribose 1-phosphate + Hypoxanthine  (cytosol)
   Genes: deoD or WP_099047056.1

22. Thymidine phosphorylase (TMDPP), EC 2.4.2.4
   Phosphate + Thymidine ⇌ 2-Deoxy-D-ribose 1-phosphate + Thymine  (cytosol)
   Genes: EQZ20_RS23780

23. Hypoxanthine dehydrogenase (HXAND), EC 1.17.1.4
   H2O + Hypoxanthine + NAD+ → H+ + NADH + Xanthine  (cytosol)
   Genes: EQZ20_RS19250 or WP_052948508.1

24. Purine-nucleoside phosphorylase (Xanthosine) (PUNP7), EC 2.4.2.1
   Phosphate + Xanthosine ⇌ Alpha-D-Ribose 1-phosphate + Xanthine  (cytosol)
   Genes: deoD or WP_099047056.1

25. Purine-nucleoside phosphorylase (Adenosine) (PUNP1), EC 2.4.2.1
   Adenosine + Phosphate ⇌ Adenine + Alpha-D-Ribose 1-phosphate  (cytosol)
   Genes: deoD or WP_099047056.1

26. Adenine deaminase (ADD), EC 3.5.4.2
   Adenine + H+ + H2O → Hypoxanthine + Ammonium  (cytosol)
   Genes: EQZ20_RS04095 or WP_046132235.1

27. Hypoxanthine phosphoribosyltransferase (Hypoxanthine) (HXPRT), EC 2.4.2.8
   Hypoxanthine + 5-Phospho-alpha-D-ribose 1-diphosphate → IMP + Diphosphate  (cytosol)
   Genes: hpt

28. Purine-nucleoside phosphorylase (Inosine) (PUNP5), EC 2.4.2.15
   Inosine + Phosphate ⇌ Hypoxanthine + Alpha-D-Ribose 1-phosphate  (cytosol)
   Genes: deoD or WP_099047056.1

29. Purine-nucleoside phosphorylase (Guanosine) (PUNP3), EC 2.4.2.15
   Guanosine + Phosphate ⇌ Guanine + Alpha-D-Ribose 1-phosphate  (cytosol)
   Genes: deoD or WP_099047056.1

30. Guanine deaminase (GUAD), EC 3.5.4.3
   Guanine + H+ + H2O → Ammonium + Xanthine  (cytosol)
   Genes: EQZ20_RS07860

31. Xanthine dehydrogenase (XAND), EC 1.17.1.4
   H2O + NAD+ + Xanthine → H+ + NADH + Urate  (cytosol)
   Genes: EQZ20_RS19250 or WP_052948508.1

32. Xanthine phosphoribosyltransferase (XPPT), EC 2.4.2.8
   5-Phospho-alpha-D-ribose 1-diphosphate + Xanthine → Diphosphate + Xanthosine 5'-phosphate  (cytosol)
   Genes: xpt or WP_046131788.1

33. 5'-nucleotidase (XMP) (NTD10), EC 3.1.3.5
   H2O + Xanthosine 5'-phosphate → Phosphate + Xanthosine  (cytosol)
   Genes: EQZ20_RS04595

34. Xanthosine hydrolase (XTSNH), EC 3.2.2.1
   H2O + Xanthosine → D-Ribose + Xanthine  (cytosol)
   Genes: EQZ20_RS04185

35. Guanine phosphoribosyltransferase (GUAPRT), EC 2.4.2.8
   Guanine + 5-Phospho-alpha-D-ribose 1-diphosphate → GMP + Diphosphate  (cytosol)
   Genes: hpt

36. Guanylate kinase (GMP:ATP) (GK1), EC 2.7.4.8
   ATP + GMP ⇌ ADP + GDP  (cytosol)
   Genes: gmk

37. 5'-nucleotidase (GMP) (NTD9), EC 3.1.3.5
   GMP + H2O → Guanosine + Phosphate  (cytosol)
   Genes: EQZ20_RS04595

38. Pyrimidine-nucleoside phosphorylase (uracil) (PYNP2r), EC 2.4.2.3
   Phosphate + Uridine ⇌ Alpha-D-Ribose 1-phosphate + Uracil  (cytosol)
   Genes: EQZ20_RS23780

39. Uracil phosphoribosyltransferase (UPPRT), EC 2.4.2.9
   5-Phospho-alpha-D-ribose 1-diphosphate + Uracil → Diphosphate + UMP  (cytosol)
   Genes: upp or pyrR

40. 5'-nucleotidase (UMP) (NTD2), EC 3.1.3.5
   H2O + UMP → Phosphate + Uridine  (cytosol)
   Genes: EQZ20_RS04595 or EQZ20_RS01180

41. Uridine kinase  ATPUridine (URIK1), EC 2.7.1.48
   ATP + Uridine → ADP + H+ + UMP  (cytosol)
   Genes: udk

42. UMP kinase (UMPK), EC 2.7.4.4
   ATP + UMP ⇌ ADP + UDP  (cytosol)
   Genes: pyrH or cmk

43. Uridine kinase (GTP:Uridine) (URIK2), EC 2.7.1.48
   GTP + Uridine → GDP + H+ + UMP  (cytosol)
   Genes: udk

44. Adenine phosphoribosyltransferase (ADPT), EC 2.4.2.8
   Adenine + 5-Phospho-alpha-D-ribose 1-diphosphate → AMP + Diphosphate  (cytosol)
   Genes: EQZ20_RS16165

45. Thymidylate synthase (TMDS), EC 2.1.1.45
   DUMP + 5,10-Methylenetetrahydrofolate → 7,8-Dihydrofolate + DTMP  (cytosol)
   Genes: EQZ20_RS11370 or WP_082094164.1 or namA

46. DTMP kinase (DTMPK), EC 2.7.4.9
   ATP + DTMP ⇌ ADP + DTDP  (cytosol)
   Genes: tmk

47. Nucleoside-diphosphate kinase (ATP:dTDP) (NDPK4), EC 2.7.4.6
   ATP + DTDP ⇌ ADP + DTTP  (cytosol)
   Genes: WP_046129875.1

48. Nucleoside triphosphate pyrophosphorylase (dttp) (NTPP7), EC 3.6.1.19
   DTTP + H2O → DTMP + H+ + Diphosphate  (cytosol)
   Genes: yabN

49. 5'-nucleotidase (dTMP) (NTD5), EC 3.1.3.89
   DTMP + H2O → Phosphate + Thymidine  (cytosol)
   Genes: EQZ20_RS04595 or EQZ20_RS01180

50. Thymidine kinase (ATP:thymidine) (TMDK1), EC 2.7.1.21
   ATP + Thymidine → ADP + DTMP + H+  (cytosol)
   Genes: EQZ20_RS22550

51. Uridylate kinase (dUMP) (URIDK2r), EC 2.7.4.9
   ATP + DUMP ⇌ ADP + DUDP  (cytosol)
   Genes: pyrH or cmk or tmk

52. Nucleoside-diphosphate kinase (ATP:dUDP) (NDPK6), EC 2.7.4.6
   ATP + DUDP ⇌ ADP + DUTP  (cytosol)
   Genes: WP_046129875.1

53. DUTP diphosphatase (DUTPDP), EC 3.6.1.23
   DUTP + H2O → DUMP + H+ + Diphosphate  (cytosol)
   Genes: WP_046132574.1 or EQZ20_RS11260

54. Nucleoside triphosphate pyrophosphorylase (ctp) (NTPP4), EC 3.6.1.8
   CTP + H2O → CMP + H+ + Diphosphate  (cytosol)
   Genes: yabN or EQZ20_RS21390

55. Ribonucleoside triphosphate reductase  CTP (RNTR3), EC 1.17.4.2
   CTP + Reduced thioredoxin → DCTP + H2O + Oxidized thioredoxin  (cytosol)
   Genes: EQZ20_RS21880 or EQZ20_RS02930

56. Diguanylate cyclase (DGUNC)
   2 GTP → 2 Diphosphate + Cyclic diguanosine monophosphate  (cytosol)
   Genes: EQZ20_RS17505 or EQZ20_RS14450 or EQZ20_RS08550 or EQZ20_RS08345 or EQZ20_RS14205 or WP_052948527.1 or WP_099047029.1

57. GTP amine hydrolysis (spontaneous) (GTPHs)
   GTP + H+ + H2O → Ammonium + XTP  (cytosol)
   Genes: none (spontaneous)

58. Nucleoside triphosphate pyrophosphorylase (xtp) (NTPP11), EC 3.6.1.66
   H2O + XTP → H+ + Diphosphate + Xanthosine 5'-phosphate  (cytosol)
   Genes: EQZ20_RS16590

59. Inosine hydrolase (INSH), EC 3.2.2.8
   H2O + Inosine → Hypoxanthine + D-Ribose  (cytosol)
   Genes: EQZ20_RS04185

60. Linear diguanylate phosphodiesterase (LDGUNPD)
   H2O + 5-Phosphoguanylyl(3->5)guanosine → 2 GMP + H+  (cytosol)

61. Nucleoside-diphosphate kinase (ATP:GDP) (NDPK1), EC 2.7.4.6
   ATP + GDP ⇌ ADP + GTP  (cytosol)
   Genes: WP_046129875.1

62. Nucleoside-diphosphate kinase (ATP:UDP) (NDPK2), EC 2.7.4.6
   ATP + UDP ⇌ ADP + UTP  (cytosol)
   Genes: WP_046129875.1

63. Nucleoside triphosphate pyrophosphorylase (utp) (NTPP8), EC 3.6.1.8
   H2O + UTP → H+ + Diphosphate + UMP  (cytosol)
   Genes: yabN

64. Ribonucleoside triphosphate reductase  UTP (RNTR4), EC 1.17.4.2
   Reduced thioredoxin + UTP → DUTP + H2O + Oxidized thioredoxin  (cytosol)
   Genes: EQZ20_RS21880 or EQZ20_RS02930

65. Nicotinate-nucleotide adenylyltransferase (NNATr), EC 2.7.7.18
   ATP + H+ + Nicotinate D-ribonucleotide ⇌ Deamino-NAD+ + Diphosphate  (cytosol)
   Genes: EQZ20_RS15240

66. 5'-nucleotidase (UMP) (NTD2pp), EC 3.1.3.5
   H2O + UMP → Phosphate + Uridine  (periplasm)
   Genes: EQZ20_RS05370

67. 5'-nucleotidase (CMP) (NTD4), EC 3.1.3.91
   CMP + H2O → Cytidine + Phosphate  (cytosol)
   Genes: EQZ20_RS04595

68. Cytidine deaminase (CYTD), EC 3.5.4.5
   Cytidine + H+ + H2O → Ammonium + Uridine  (cytosol)
   Genes: EQZ20_RS15055

69. ATP:cytidine 5'-phosphotransferase (CYTDK1), EC 2.7.1.48
   ATP + Cytidine → ADP + CMP + H+  (cytosol)
   Genes: udk

70. Cytidine kinase (GTP) (CYTDK2), EC 2.7.1.48
   Cytidine + GTP → CMP + GDP + H+  (cytosol)
   Genes: udk

71. 5'-nucleotidase (AMP) (NTD7), EC 3.1.3.5
   AMP + H2O → Adenosine + Phosphate  (cytosol)
   Genes: EQZ20_RS04595

72. Adenosine kinase (ADNK1), EC 2.7.1.74
   Adenosine + ATP → ADP + AMP + H+  (cytosol)
   Genes: dck

73. Nucleoside-triphosphatase (GTP) (NTP3), EC 3.6.5.6
   GTP + H2O → GDP + H+ + Phosphate  (cytosol)
   Genes: rsgA

74. Nucleoside triphosphate pyrophosphorylase (gtp) (NTPP2), EC 3.6.1.8
   GTP + H2O → GMP + H+ + Diphosphate  (cytosol)
   Genes: yabN

75. Nucleoside triphosphate pyrophosphorylase (atp) (NTPP6), EC 3.6.1.8
   ATP + H2O → AMP + H+ + Diphosphate  (cytosol)
   Genes: yabN

76. Ribonucleoside-diphosphate reductase (ADP) (RNDR1), EC 1.17.4.1
   ADP + Reduced thioredoxin → DADP + H2O + Oxidized thioredoxin  (cytosol)
   Genes: trxA or (nrdI and nrdE and nrdF)

77. Deoxyadenylate kinase (DADK), EC 2.7.4.3
   ATP + DAMP ⇌ ADP + DADP  (cytosol)
   Genes: EQZ20_RS00850 or EQZ20_RS13410

78. Nucleoside-diphosphate kinase (ATP:dADP) (NDPK8), EC 2.7.4.6
   ATP + DADP ⇌ ADP + DATP  (cytosol)
   Genes: WP_046129875.1

79. DATP amine hydrolysis (spontaneous) (DATPHs)
   DATP + H+ + H2O → DITP + Ammonium  (cytosol)
   Genes: none (spontaneous)

80. Nucleoside triphosphate pyrophosphorylase (ditp) (NTPP10), EC 3.6.1.66
   DITP + H2O → DIMP + H+ + Diphosphate  (cytosol)
   Genes: yabN or EQZ20_RS16590

81. 5'-nucleotidase (dIMP) (NTD12)
   DIMP + H2O → Deoxyinosine + Phosphate  (cytosol)

82. Nucleoside triphosphate pyrophosphorylase (datp) (NTPP5), EC 3.6.1.19
   DATP + H2O → DAMP + H+ + Diphosphate  (cytosol)
   Genes: yabN

83. 5'-nucleotidase (dAMP) (NTD6), EC 3.1.3.89
   DAMP + H2O → Deoxyadenosine + Phosphate  (cytosol)
   Genes: EQZ20_RS04595

84. Ribonucleoside-diphosphate reductase (GDP) (RNDR2), EC 1.17.4.1
   GDP + Reduced thioredoxin → DGDP + H2O + Oxidized thioredoxin  (cytosol)
   Genes: trxA or (nrdI and nrdE and nrdF)

85. Deoxyguanylate kinase (dGMP:ATP) (DGK1), EC 2.7.4.8
   ATP + DGMP ⇌ ADP + DGDP  (cytosol)
   Genes: gmk

86. Nucleoside-diphosphate kinase (ATP:dGDP) (NDPK5), EC 2.7.4.6
   ATP + DGDP ⇌ ADP + DGTP  (cytosol)
   Genes: WP_046129875.1

87. Nucleoside triphosphate pyrophosphorylase (dgtp) (NTPP1), EC 3.6.1.19
   DGTP + H2O → DGMP + H+ + Diphosphate  (cytosol)
   Genes: yabN

88. 5'-nucleotidase (dGMP) (NTD8), EC 3.1.3.89
   DGMP + H2O → Deoxyguanosine + Phosphate  (cytosol)
   Genes: EQZ20_RS04595

89. Ribonucleoside-diphosphate reductase (UDP) (RNDR4), EC 1.17.4.1
   Reduced thioredoxin + UDP → DUDP + H2O + Oxidized thioredoxin  (cytosol)
   Genes: trxA or (nrdI and nrdE and nrdF)

90. Ribonucleoside triphosphate reductase  ATP (RNTR1), EC 1.17.4.2
   ATP + Reduced thioredoxin → DATP + H2O + Oxidized thioredoxin  (cytosol)
   Genes: EQZ20_RS21880 or EQZ20_RS02930

91. Ribonucleoside triphosphate reductase  GTP (RNTR2), EC 1.17.4.2
   GTP + Reduced thioredoxin → DGTP + H2O + Oxidized thioredoxin  (cytosol)
   Genes: EQZ20_RS21880 or EQZ20_RS02930

Genes: EQZ20_RS04095, WP_046132235.1, EQZ20_RS00850, EQZ20_RS00930, dck, EQZ20_RS16165, EQZ20_RS15055, udk, cmk, EQZ20_RS13410, gmk, EQZ20_RS17505, EQZ20_RS14450, EQZ20_RS08550, EQZ20_RS08345, EQZ20_RS14205, WP_052948527.1, WP_099047029.1, tmk, EQZ20_RS22550, EQZ20_RS23780, WP_046132574.1, EQZ20_RS11260, EQZ20_RS07860, hpt, EQZ20_RS19250, WP_052948508.1, EQZ20_RS04185, WP_046129875.1, EQZ20_RS15240, EQZ20_RS04595, EQZ20_RS01180, EQZ20_RS05370, rsgA, yabN, EQZ20_RS16590, EQZ20_RS21390, deoD, WP_099047056.1, trxA, nrdI, nrdE, nrdF, EQZ20_RS21880, EQZ20_RS02930, EQZ20_RS11370, WP_082094164.1, namA, pyrH, upp, pyrR, xpt, WP_046131788.1